Organism: Vanilla planifolia
Source: MapMan bin assignment (PLAZA 5.0)

Genes assigned to this bin (1):
- HPP92_000268

MapMan bin: RNA biosynthesis > RNA polymerase I-dependent transcription > TFIf basal transcription factor heterodimer > small subunit
Identifier: 15.2.5.1
Parent bin: RNA biosynthesis > RNA polymerase I-dependent transcription > TFIf basal transcription factor heterodimer
